Organism: Punica granatum
Source: MapMan bin assignment (PLAZA 5.0)

SCC2-SCC4 adherin complex (2):
PGR083G1596, PGR119G0508

Adherin-recruiting kinase (1):
PGR031G0135

MapMan bin: Cell cycle organisation > mitosis and meiosis > sister chromatid separation > cohesin loading
Identifier: 13.3.4.2
Parent bin: Cell cycle organisation > mitosis and meiosis > sister chromatid separation
Child terms with annotated genes: Cell cycle organisation > mitosis and meiosis > sister chromatid separation > cohesin loading > SCC2-SCC4 adherin complex (2); Cell cycle organisation > mitosis and meiosis > sister chromatid separation > cohesin loading > adherin-recruiting kinase (CDC7) (1)
